Pathway: Ribosome biogenesis in eukaryotes - Bipolaris sorokiniana
KEGG pathway bsc03008
Organism: Bipolaris sorokiniana (Eukaryotes > Fungi > Ascomycetes > Dothideomycetes)
Derived from the reference map by orthology, which does not show that the pathway is active here.
Class: Genetic Information Processing > Translation

Ribosomes are the cellular factories responsible for making proteins. In eukaryotes, ribosome biogenesis involves the production and correct assembly of four rRNAs and about 80 ribosomal proteins. It requires hundreds of factors not present in the mature particle. In the absence of these proteins, ribosome biogenesis is stalled and cell growth is terminated even under optimal growth conditions. The primary pre-rRNA transcript is assembled into the 90S pre-ribosome, which contains both 40S and 60S assembly factors. Within this complex, the pre-rRNA is cleaved. pre-60S ribosomes are subjected to several sequential processing steps in the nucleoplasm involving numerous assembly intermediates before it is exported to the cytoplasm and matured into the 60S ribosomal subunit. The pre-40S ribosome is matured to the small ribosomal subunit in the cytoplasm by cleavage.

Genes:
* COCSADRAFT_230788: hypothetical protein [K03115]
* COCSADRAFT_231254: hypothetical protein [K03115]
* COCSADRAFT_145422: hypothetical protein [K03097; EC 2.7.11.1]
* COCSADRAFT_33622: hypothetical protein [K14544]
* COCSADRAFT_30499: hypothetical protein [K14545]
* COCSADRAFT_209190: hypothetical protein [K14546]
* COCSADRAFT_180482: hypothetical protein [K14548]
* COCSADRAFT_98783: hypothetical protein [K14549]
* COCSADRAFT_185682: hypothetical protein [K14550]
* COCSADRAFT_39576: hypothetical protein [K14552]
* COCSADRAFT_113456: hypothetical protein [K14553]
* COCSADRAFT_124055: hypothetical protein [K14554]
* COCSADRAFT_147684: hypothetical protein [K14555]
* COCSADRAFT_145028: hypothetical protein [K14556]
* COCSADRAFT_79237: hypothetical protein [K14557]
* COCSADRAFT_110465: hypothetical protein [K14558]
* COCSADRAFT_38568: hypothetical protein [K14559]
* COCSADRAFT_137897: hypothetical protein [K14560]
* COCSADRAFT_162931: hypothetical protein [K14561]
* COCSADRAFT_41734: hypothetical protein [K14563; EC 2.1.1.-]
* COCSADRAFT_109395: hypothetical protein [K14564]
* COCSADRAFT_217974: hypothetical protein [K14565]
* COCSADRAFT_99251: hypothetical protein [K12845]
* COCSADRAFT_34430: hypothetical protein [K11131; EC 5.4.99.-]
* COCSADRAFT_88377: hypothetical protein [K11129]
* COCSADRAFT_275658: hypothetical protein [K11128]
* COCSADRAFT_82063: hypothetical protein [K11130]
* COCSADRAFT_95618: hypothetical protein [K14566]
* COCSADRAFT_126619: hypothetical protein [K14567]
* COCSADRAFT_82109: hypothetical protein [K03685; EC 3.1.26.3]
* COCSADRAFT_76564: hypothetical protein [K03685; EC 3.1.26.3]
* COCSADRAFT_34131: hypothetical protein [K03685; EC 3.1.26.3]
* COCSADRAFT_41592: hypothetical protein [K03685; EC 3.1.26.3]
* COCSADRAFT_75916: hypothetical protein [K03685; EC 3.1.26.3]
* COCSADRAFT_80486: hypothetical protein [K14568; EC 2.1.1.260]
* COCSADRAFT_342480: hypothetical protein [K14569]
* COCSADRAFT_92246: hypothetical protein [K14521; EC 2.3.1.-]
* COCSADRAFT_340341: hypothetical protein [K11108]
* COCSADRAFT_90090: hypothetical protein [K01164; EC 3.1.26.5]
* COCSADRAFT_32284: hypothetical protein [K03538; EC 3.1.26.5]
* COCSADRAFT_77069: hypothetical protein [K03537; EC 3.1.26.5]
* COCSADRAFT_34651: hypothetical protein [K03537; EC 3.1.26.5]
* COCSADRAFT_35634: hypothetical protein [K14526; EC 3.1.26.5]
* COCSADRAFT_258776: hypothetical protein [K14528; EC 3.1.26.5]
* COCSADRAFT_172567: hypothetical protein [K03539; EC 3.1.26.5]
* COCSADRAFT_24125: hypothetical protein [K14532]
* COCSADRAFT_39070: hypothetical protein [K14530; EC 3.1.26.5]
* COCSADRAFT_120374: hypothetical protein [K14570; EC 3.1.-.-]
* COCSADRAFT_261563: hypothetical protein [K14570; EC 3.1.-.-]
* COCSADRAFT_39736: hypothetical protein [K13288; EC 3.1.-.-]
* COCSADRAFT_36167: hypothetical protein [K06943]
* COCSADRAFT_311444: hypothetical protein [K14537]
* COCSADRAFT_183622: hypothetical protein [K14538]
* COCSADRAFT_186496: hypothetical protein [K14571]
* COCSADRAFT_181786: hypothetical protein [K14572]
* COCSADRAFT_32266: hypothetical protein [K14573]
* COCSADRAFT_34086: hypothetical protein [K11883]
* COCSADRAFT_304940: hypothetical protein [K14758; EC 2.7.11.1]
* COCSADRAFT_254669: hypothetical protein [K07936]
* COCSADRAFT_193492: hypothetical protein [K14290]
* COCSADRAFT_78220: hypothetical protein [K07562]
* COCSADRAFT_38105: hypothetical protein [K14284]
* COCSADRAFT_153034: hypothetical protein [K03264]
* COCSADRAFT_41810: hypothetical protein [K14574]
* COCSADRAFT_36564: hypothetical protein [K14536; EC 3.6.5.-]
* COCSADRAFT_81874: hypothetical protein [K14539; EC 3.6.1.-]
* COCSADRAFT_104059: hypothetical protein [K14575]
* COCSADRAFT_82406: hypothetical protein [K18532; EC 2.7.4.3]
* COCSADRAFT_330648: hypothetical protein [K07178; EC 2.7.11.1]
* COCSADRAFT_132220: hypothetical protein [K07179; EC 2.7.11.1]
